NADH repair

Organism: Ricinus communis
Source: CastorbeanCyc enzyme list, placed on PMN pathways by enzyme name (computationally predicted pathway/genome database)

Identifier: PWY-6938
Pathway class: Generation of Precursor Metabolites and Energy
Evidence in the reference record: computational

Summary (from the reference record of this pathway):
Studies in the 1950's have shown that glyceraldehyde 3-phosphate dehydrogenase slowly catalyzes the formation of a hydrated form of NADH, called NADHX, from NADH [PMID 13174589]. The equilibrium of this hydration reaction is in favor (100/1) of the hydrated form [PMID 3061454], making the reaction virtually irreversible. In addition, NADHX can be formed spontaneously from NADH under slightly acidic conditions.

NADHX and NADPHX are inhibitors of several dehydrogenases [PMID 9851831] and it is thus important to eliminate them. This is achieved by the enzyme ATP-dependent NAD(P)H-hydrate dehydratase which has been originally described from yeast [Meinhart56]. Upon identification of the yeast enzyme it was found that homologs are found in the overwhelming majority of eukaryotes and prokaryotes. The human and yeast enzymes also accept (S)-NADPHX, with higher maximal activity [PMID 21994945].

Since both (R)-NADHX and (S)-NADHX are formed, but ATP-dependent NAD(P)H-hydrate dehydratase can only accept the S-form, the R form needs to be epimerized to the S-form before it can converted back to NADH. This is achieved by the enzyme NADHX epimerase [PMID 21994945].

While the two enzymes are encoded by two different genes in yeast and humans, in Escherichia coli a single bifunctional protein (encoded by the YjeF gene) is responsible for catalyzing both reactions. However, that protein differs from the eukaryotic proteins by using ADP rather than ATP to drive the dehydration reaction [PMID 21994945].

Reactions in order:
1. NADH + H2O => (R)-NADHX (RXN-12754; spontaneous)
2. (R)-NADHX => (S)-NADHX (EC 5.1.99.6; RXN-12752)
   enzyme: NADHX epimerase, encoded by 29908.T000168
3. NADH + H2O => (S)-NADHX (RXN-12753; spontaneous)
4. ATP + (S)-NADHX => H+ + phosphate + NADH + ADP (EC 4.2.1.93; 4.2.1.93-RXN)
   enzyme: ATP-dependent NADH-hydrate dehydratase, encoded by 29844.T000179
   follows step 2

Genes (2): 29908.T000168, 29844.T000179
